Ropn1
Organism: Mus musculus (translated from human by orthology)
Evidence: text mining, prediction, high-throughput screens or automatic expansion of pathway diagrams; not curated as such by hand
Identifier: Q9ESG2
Protein name: Ropporin-1

Text-mined or predicted regulation:
- Transcription factors without a cited paper, each regulates transcription of Ropn1: Ctcf, Ets1, Foxa1, Gata3, Tfap2c, Vdr [PAZAR, DoRothEA confidence D]